# Photosynthesis > photophosphorylation > photosystem II > PS-II complex > reaction center complex > component D1/PsbA

Organism: Oryza alta
Source: MapMan bin assignment (PLAZA 5.0)

Genes assigned to this bin (2):
- GWHGAZTO063950
- GWHGAZTO036138

Identifier: 1.1.1.2.1.1
Parent bin: Photosynthesis > photophosphorylation > photosystem II > PS-II complex > reaction center complex
